One subsystem of AGORA2 Vibrio harveyi 1DA3, a genome-scale metabolic model of Vibrio harveyi 1DA3, version 2.01: 9 reactions and 10 genes.

1. Ferrochelatase, Cytosol
   Fe2+ + Protoporphyrin => 2 H+ + Protoheme  (cytosol)
   Genes: Vibrio_harveyi_1DA3__.RAST.CDS.4204

2. Heme O synthase, EC 2.5.1.-
   Farnesyl diphosphate + H2O + Protoheme => Heme O + Diphosphate  (cytosol)
   Genes: Vibrio_harveyi_1DA3__.RAST.CDS.159 or Vibrio_harveyi_1DA3__.RAST.CDS.4717

3. glutamate-1-semialdehyde aminotransferase, EC 5.4.3.8
   L-Glutamate 1-semialdehyde <=> 5-Amino-4-oxopentanoate  (cytosol)
   Genes: Vibrio_harveyi_1DA3__.RAST.CDS.2606

4. Porphobilinogen Synthase, EC 4.2.1.24
   2 5-Amino-4-oxopentanoate => 2 H2O + H+ + Porphobilinogen  (cytosol)
   Genes: Vibrio_harveyi_1DA3__.RAST.CDS.5415

5. Hydroxymethylbilane Synthase, EC 2.5.1.61, 4.3.1.8
   H2O + 4 Porphobilinogen => Hydroxymethylbilane + 4 Ammonium  (cytosol)
   Genes: Vibrio_harveyi_1DA3__.RAST.CDS.3126

6. Uroporphyrinogen-Iii Synthase, EC 4.2.1.75
   Hydroxymethylbilane => H2O + Uroporphyrinogen III  (cytosol)
   Genes: Vibrio_harveyi_1DA3__.RAST.CDS.3127

7. Uroporphyrinogen Decarboxylase (Uroporphyrinogen Iii), EC 4.1.1.37
   4 H+ + Uroporphyrinogen III => 4 CO2 + Coproporphyrinogen III  (cytosol)
   Genes: Vibrio_harveyi_1DA3__.RAST.CDS.5166 or Vibrio_harveyi_1DA3__.RAST.CDS.19

8. Coproporphyrinogen Oxidase (O2 Required), EC 1.3.3.3
   Coproporphyrinogen III + 2 H+ + O2 => 2 CO2 + 2 H2O + Protoporphyrinogen IX  (cytosol)
   Genes: Vibrio_harveyi_1DA3__.RAST.CDS.1816

9. uroporphyrinogen decarboxylase (uroporphyrinogen I), EC 4.1.1.37
   UroporphyrinogenI + 4 H+ => 4 CO2 + Coproporphyrinogen I  (cytosol)
   Genes: Vibrio_harveyi_1DA3__.RAST.CDS.19 or Vibrio_harveyi_1DA3__.RAST.CDS.5166

Genes: Vibrio_harveyi_1DA3__.RAST.CDS.1816, Vibrio_harveyi_1DA3__.RAST.CDS.4204, Vibrio_harveyi_1DA3__.RAST.CDS.2606, Vibrio_harveyi_1DA3__.RAST.CDS.159, Vibrio_harveyi_1DA3__.RAST.CDS.4717, Vibrio_harveyi_1DA3__.RAST.CDS.3126, Vibrio_harveyi_1DA3__.RAST.CDS.5415, Vibrio_harveyi_1DA3__.RAST.CDS.3127, Vibrio_harveyi_1DA3__.RAST.CDS.5166, Vibrio_harveyi_1DA3__.RAST.CDS.19

Subsystem: Heme synthesis